Target: Tfip11
Organism: Rattus norvegicus (translated from human by orthology)
Evidence: text mining, prediction, high-throughput screens or automatic expansion of pathway diagrams; not curated as such by hand
Identifier: Q5U2Y6
Protein name: Tuftelin-interacting protein 11

Text-mined or predicted regulation:
1. Csnk1e acts on Tfip11 [NetworKIN; PMID 17570479]
2. Csnk2a2 acts on Tfip11 [NetworKIN; PMID 17570479]
3. Transcription factors without a cited paper, each regulates transcription of Tfip11: A0A8I5ZMQ8, Ets1, Hnf4a, Spi1, Tp53 [PAZAR, DoRothEA confidence D]; A6HTZ6 [ENCODE-proximal]; A6IQQ6 [ReMap, DoRothEA confidence D]
4. Phosphorylation at Ser210 by Csnk2a2 [KEA; PMID 17570479]